Organism: Ruminococcus gnavus ATCC 29149, genome GCF_009831375.1 (Clostridia); 15 of 20 orthologous groups of one pathway present.

- PurF, Glutamine phosphoribosylpyrophosphate amidotransferase (COG0034; EC 2.4.2.14): RGna_RS04895 (WP_004842639.1, 475 aa)
- PurD, Phosphoribosylamine-glycine ligase (COG0151; EC 6.3.4.13): RGna_RS07680 (WP_004843485.1, 423 aa)
- PurN, Folate-dependent phosphoribosylglycinamide formyltransferase (COG0299; EC 2.1.2.2): RGna_RS07685 (WP_004843486.1, 208 aa)
- PurL1, Phosphoribosylformylglycinamidine (FGAM) synthase, synthetase domain (COG0046; EC 6.3.5.3): RGna_RS01045 (WP_004840381.1, 1251 aa)
- PurL2, Phosphoribosylformylglycinamidine (FGAM) synthase, glutamine amidotransferase domain (COG0047; EC 6.3.5.3): RGna_RS01045 (WP_004840381.1, 1251 aa)
- PurM, Phosphoribosylaminoimidazole (AIR) synthetase (COG0150; EC 6.3.3.1): RGna_RS07690 (WP_004843487.1, 341 aa)
- PurE, Phosphoribosylcarboxyaminoimidazole (NCAIR) mutase (COG0041; EC 5.4.99.18): RGna_RS07695 (WP_004843488.1, 169 aa)
- PurC, Phosphoribosylaminoimidazole-succinocarboxamide (SAICAR) synthase (COG0152; EC 6.3.2.6): RGna_RS04900 (WP_009244379.1, 235 aa)
- PurB, Adenylosuccinate lyase (COG0015; EC 4.3.2.2): RGna_RS04890 (WP_022037167.1, 477 aa)
- PurH, Phosphoribosylaminoimidazolecarboxamide formyltransferase (AICAR transformylase) (COG0138; EC 2.1.2.3): RGna_RS14160 (WP_009245326.1, 392 aa)
- PurO, Archaeal IMP cyclohydrolase (COG3363; EC 3.5.4.10): RGna_RS14155 (WP_004840942.1, 237 aa)
- PurA, Adenylosuccinate synthase (COG0104; EC 6.3.4.4): RGna_RS01195 (WP_004840857.1, 426 aa)
- GuaB, IMP dehydrogenase/GMP reductase (COG0516; EC 1.1.1.205): RGna_RS15860 (WP_004843034.1, 484 aa)
- GuaA1, GMP synthase, glutamine amidotransferase domain (COG0518; EC 6.3.5.2): RGna_RS09780 (WP_004842142.1, 515 aa)
- GuaA2, GMP synthase, PP-ATPase domain/subunit (COG0519; EC 6.3.5.2): RGna_RS09780 (WP_004842142.1, 515 aa)
Not found in this genome: PurT (COG0027), PurU (COG0788), PurS (COG1828), PurK (COG0026), PurP (COG1759)

Pathway or system: Purine biosynthesis.
